Organism: Quercus lobata
Source: MapMan bin assignment (PLAZA 5.0)

Genes assigned to this bin (1):
- QL05p088440

MapMan bin: Solute transport > primary active transport > VHP PPase family > proton-translocating pyrophosphatase (VHP2)
Identifier: 24.1.4.2
Parent bin: Solute transport > primary active transport > VHP PPase family
